Organism: Halothermothrix orenii H 168, genome GCF_000020485.1 (Clostridia); 11 of 23 orthologous groups of one pathway present.

- AroGA, 3-deoxy-D-arabino-heptulosonate 7-phosphate (DAHP) synthase (COG2876; EC 2.5.1.54): HORE_RS05435 (WP_012635976.1, 339 aa)
- AroB, 3-dehydroquinate synthetase (COG0337; EC 4.2.3.4): HORE_RS03250 (WP_012635557.1, 365 aa)
- AroQ, 3-dehydroquinate dehydratase (COG0757; EC 4.2.1.10): HORE_RS03255 (WP_012635558.1, 148 aa)
- AroE, Shikimate 5-dehydrogenase (COG0169; EC 1.1.1.25): HORE_RS03170 (WP_012635541.1, 289 aa)
- AroK, Shikimate kinase (COG0703; EC 2.7.1.71): HORE_RS03245 (WP_012635556.1, 171 aa)
- AroA, 5-enolpyruvylshikimate-3-phosphate synthase (COG0128; EC 2.5.1.19): HORE_RS05445 (WP_012635978.1, 430 aa)
- AroC, Chorismate synthase (COG0082; EC 4.2.3.5): HORE_RS03240 (WP_226984184.1, 405 aa)
- AroH, Chorismate mutase AroH (COG4401; EC 5.4.99.5): HORE_RS05430 (WP_012635975.1, 126 aa)
- PheA2, Prephenate dehydratase (COG0077; EC 4.2.1.51): HORE_RS01070 (WP_012635150.1, 303 aa)
- TyrA, Prephenate dehydrogenase (COG0287; EC 1.3.1.12): HORE_RS05440 (WP_012635977.1, 291 aa)
- TrpB, Tryptophan synthase beta chain (COG0133; EC 4.2.1.20): HORE_RS05925 (WP_012636068.1, 398 aa)
Not found in this genome: AroG1 (COG0722), AroG2 (COG3200), AroD (COG0710), AroK2 (COG1685), PheA (COG1605), TrpE (COG0147), PabA (COG0512), TrpD (COG0547), TrpF (COG0135), TrpC (COG0134), TrpA (COG0159), TrpB2 (COG1350)

Pathway or system: Aromatic amino acid biosynthesis.
